Protoheme biosynthesis in Pararhodobacter marinus

Class: Porphyrin-containing compound metabolism. Proteins placed by automatic annotation (unreviewed entries).

Sub-pathway: protoheme from protoporphyrin-IX
Step 1 of 1: protoporphyrin ferrochelatase (EC 4.98.1.1); coproporphyrin ferrochelatase (EC 4.99.1.9). Genes: hemH (C4N9_01750, A0A2U2CIN4)
  heme b + 2 H(+) = protoporphyrin IX + Fe(2+) [RHEA:22584]
  Fe-coproporphyrin III + 2 H(+) = coproporphyrin III + Fe(2+) [RHEA:49572]
